Organism: Shewanella baltica OS155. Proteins placed by automatic annotation (unreviewed entries).

Sub-pathway: acetoacetate and fumarate from L-phenylalanine
Step 1 of 6: phenylalanine 4-monooxygenase (EC 1.14.16.1). Genes: Sbal_1484 (A3D2N9)
  (6R)-L-erythro-5,6,7,8-tetrahydrobiopterin + L-phenylalanine + O2 = (4aS,6R)-4a-hydroxy-L-erythro-5,6,7,8-tetrahydrobiopterin + L-tyrosine [RHEA:20273]

Pathway: L-phenylalanine degradation (amino-acid degradation) in Shewanella baltica OS155.
